# Cutibacterium acnes subsp. defendens ATCC 11828

Carbohydrate-active enzymes of this genome, by CAZy family (locus or protein name [GenBank protein]).
Taxonomy ID: 1091045
Lineage: cellular organisms; Bacteria; Bacillati; Actinomycetota; Actinomycetes; Propionibacteriales; Propionibacteriaceae; Cutibacterium; Cutibacterium acnes; Cutibacterium acnes subsp. defendens
Glycoside Hydrolases (GH) in 40 proteins; GlycosylTransferases (GT) in 20 proteins; Polysaccharide Lyases (PL) in 1 proteins; Carbohydrate Esterases (CE) in 6 proteins; Carbohydrate-Binding Modules (CBM) in 5 proteins

GH1 (1): TIIST44_08915 [AER06243.1]
GH2 (3): TIIST44_01320 [AER04789.1]; TIIST44_04510 [AER05407.1]; TIIST44_09455 [AER06351.1]
GH3 (4): TIIST44_03565 [AER05222.1]; TIIST44_01045 [AER04738.1]; TIIST44_09670 (fragment) [AER06394.1]; TIIST44_09675 (fragment) [AER06395.1]
GH4 (1): TIIST44_04930 [AER05485.1]
GH5 (3): TIIST44_11280 [AER06709.1]; TIIST44_03240 [AER05163.1]; TIIST44_00285 [AER04593.1]
GH13 (5): TIIST44_00960 [AER04721.1]; TIIST44_09075 [AER06275.1]; TIIST44_09070 [AER06274.1]; TIIST44_11505 [AER06754.1]; TIIST44_10160 (fragment) [AER06487.1]
GH20 (2): TIIST44_04955 [AER05490.1]; TIIST44_01915 (fragment) [AER04906.1]
GH25 (1): TIIST44_01120 [AER04751.1]
GH31 (1): TIIST44_04505 [AER05406.1]
GH33 (3): TIIST44_00800 [AER04689.1]; TIIST44_11035 [AER06660.1]; TIIST44_11040 [AER06661.1]
GH38 (2): TIIST44_00280 [AER04592.1]; TIIST44_04935 [AER05486.1]
GH51 (1): TIIST44_04360 (fragment) [AER05379.1]
GH65 (1): TIIST44_09100 [AER06280.1]
GH77 (1): TIIST44_01225 [AER04772.1]
GH84 (1): TIIST44_11080 [AER06669.1]
GH85 (1): TIIST44_01835 [AER04892.1]
GH95 (1): TIIST44_05070 [AER05511.1]
GH112 (1): TIIST44_05030 (fragment) [AER05505.1]
GH123 (1): TIIST44_02580 [AER05035.1]
GH125 (1): TIIST44_04950 [AER05489.1]
GH184 (1): TIIST44_11350 [AER06723.1]
GT2 (3): TIIST44_08510 [AER06166.1]; TIIST44_01275 [AER04782.1]; TIIST44_01305 [AER04786.1]
GT4 (8): TIIST44_05445 [AER05584.1]; TIIST44_05305 [AER05556.1]; TIIST44_05400 [AER05575.1]; TIIST44_11305 [AER06714.1]; TIIST44_01770 [AER04879.1]; TIIST44_01930 [AER04909.1]; TIIST44_05390 [AER05573.1]; TIIST44_11115 [AER06676.1]
GT20 (1): TIIST44_09835 [AER06424.1]
GT28 (1): TIIST44_10650 [AER06583.1]
GT35 (1): TIIST44_05015 [AER05502.1]
GT39 (1): TIIST44_07395 [AER05946.1]
GT51 (2): TIIST44_03480 [AER05211.1]; TIIST44_05285 [AER05552.1]
GT87 (1): TIIST44_11055 [AER06664.1]
GT119 (2): TIIST44_10655 [AER06584.1]; TIIST44_05580 [AER05611.1]
PL8 (1): TIIST44_06625 [AER05804.1]
CE4 (3): TIIST44_03450 [AER05205.1]; TIIST44_03465 [AER05208.1]; TIIST44_06530 [AER05787.1]
CE7 (2): TIIST44_05960 (fragment) [AER05681.1]; TIIST44_05965 (fragment) [AER05682.1]
CE9 (1): TIIST44_07175 [AER05904.1]
CBM32 (1): TIIST44_01920 [AER04907.1]
CBM32+GH101 (1): TIIST44_00840 [AER04697.1]
CBM48+GH13 (3): TIIST44_09085 [AER06277.1]; TIIST44_09065 [AER06273.1]; TIIST44_03760 (fragment) [AER05261.1]